Peptidoglycan biosynthesis in Kroppenstedtia pulmonis

Class: Cell wall biogenesis. Proteins placed by automatic annotation (unreviewed entries).

Member: D-alanine--D-alanine ligase (EC 6.3.2.4). Genes: ddl (GXN76_05995, A0A7D3XR71)
  2 D-alanine + ATP = D-alanyl-D-alanine + ADP + phosphate + H(+) [RHEA:11224]
Member: UDP-N-acetylmuramate dehydrogenase (EC 1.3.1.98). Genes: murB (GXN76_09965, A0A7D3XQG3)
  UDP-N-acetyl-alpha-D-muramate + NADP(+) = UDP-N-acetyl-3-O-(1-carboxyvinyl)-alpha-D-glucosamine + NADPH + H(+) [RHEA:12248]
Member: glutamate racemase (EC 5.1.1.3). Genes: racE (GXN76_05925, A0A7D4B426)
  L-glutamate = D-glutamate [RHEA:12813]
Member: UDP-N-acetylmuramoyl-L-alanine--D-glutamate ligase (EC 6.3.2.9). Genes: murD (GXN76_09980, A0A7D3XS47)
  UDP-N-acetyl-alpha-D-muramoyl-L-alanine + D-glutamate + ATP = UDP-N-acetyl-alpha-D-muramoyl-L-alanyl-D-glutamate + ADP + phosphate + H(+) [RHEA:16429]
Member: UDP-N-acetylglucosamine 1-carboxyvinyltransferase (EC 2.5.1.7). Genes: murA (GXN76_15650, A0A7D3Y6Q6), murA (GXN76_15405, A0A7D3YBK1), murA (GXN76_09960, A0A7D4B2V4)
  phosphoenolpyruvate + UDP-N-acetyl-alpha-D-glucosamine = UDP-N-acetyl-3-O-(1-carboxyvinyl)-alpha-D-glucosamine + phosphate [RHEA:18681]
Member: UDP-N-acetylmuramate--L-alanine ligase (EC 6.3.2.8). Genes: murC (GXN76_06095, A0A7D3XR79)
  UDP-N-acetyl-alpha-D-muramate + L-alanine + ATP = UDP-N-acetyl-alpha-D-muramoyl-L-alanine + ADP + phosphate + H(+) [RHEA:23372]
Member: UDP-N-acetylmuramoyl-L-alanyl-D-glutamate--2,6-diaminopimelate ligase (EC 6.3.2.13). Genes: murE (GXN76_09995, A0A7D4BG20)
  UDP-N-acetyl-alpha-D-muramoyl-L-alanyl-D-glutamate + meso-2,6-diaminopimelate + ATP = UDP-N-acetyl-alpha-D-muramoyl-L-alanyl-gamma-D-glutamyl-meso-2,6-diaminopimelate + ADP + phosphate + H(+) [RHEA:23676]
Member: UDP-N-acetylmuramoyl-tripeptide--D-alanyl-D-alanine ligase (EC 6.3.2.10). Genes: GXN76_08080 (A0A7D3Y9R0), murF (GXN76_09990, A0A7D4BQC6)
  D-alanyl-D-alanine + UDP-N-acetyl-alpha-D-muramoyl-L-alanyl-gamma-D-glutamyl-meso-2,6-diaminopimelate + ATP = UDP-N-acetyl-alpha-D-muramoyl-L-alanyl-gamma-D-glutamyl-meso-2,6-diaminopimeloyl-D-alanyl-D-alanine + ADP + phosphate + H(+) [RHEA:28374]
Member: phospho-N-acetylmuramoyl-pentapeptide-transferase (EC 2.7.8.13). Genes: mraY (GXN76_04700, A0A7D3XHQ3), mraY (GXN76_09985, A0A7D4BK95)
  UDP-N-acetyl-alpha-D-muramoyl-L-alanyl-gamma-D-glutamyl-meso-2,6-diaminopimeloyl-D-alanyl-D-alanine + di-trans,octa-cis-undecaprenyl phosphate = di-trans,octa-cis-undecaprenyl diphospho-N-acetyl-alpha-D-muramoyl-L-alanyl-D-glutamyl-meso-2,6-diaminopimeloyl-D-alanyl-D-alanine + UMP [RHEA:28386]
Member: undecaprenyldiphospho-muramoylpentapeptide beta-N-acetylglucosaminyltransferase (EC 2.4.1.227). Genes: murG (GXN76_09970, A0A7D3XS38)
  di-trans,octa-cis-undecaprenyl diphospho-N-acetyl-alpha-D-muramoyl-L-alanyl-D-glutamyl-meso-2,6-diaminopimeloyl-D-alanyl-D-alanine + UDP-N-acetyl-alpha-D-glucosamine = di-trans,octa-cis-undecaprenyl diphospho-[N-acetyl-alpha-D-glucosaminyl-(1->4)]-N-acetyl-alpha-D-muramoyl-L-alanyl-D-glutamyl-meso-2,6-diaminopimeloyl-D-alanyl-D-alanine + UDP + H(+) [RHEA:31227]
Other members. Genes: GXN76_13220 (A0A7D3Y1H2), GXN76_01910 (A0A7D3Y345), GXN76_07110 (A0A7D3Y4G1), GXN76_07220 (A0A7D3Y4G9), GXN76_00085 (A0A7D3Y7L2)
